Phosphatidylethanolamine biosynthesis in Mollisia scopiformis

Class: Phospholipid metabolism. Proteins placed by automatic annotation (unreviewed entries).

Sub-pathway: phosphatidylethanolamine from CDP-diacylglycerol
Step 2 of 2: phosphatidylserine decarboxylase (EC 4.1.1.65). Genes: PSD2 (LY89DRAFT_34639, A0A194XCV7), PSD1 (LY89DRAFT_778698, A0A194XLF7)
  a 1,2-diacyl-sn-glycero-3-phospho-L-serine + H(+) = a 1,2-diacyl-sn-glycero-3-phosphoethanolamine + CO2 [RHEA:20828]

Not placed at a step:
Other members. Genes: LY89DRAFT_686154 (A0A194X5P1), LY89DRAFT_587488 (A0A194X6H1)
